Peptidoglycan biosynthesis - Vibrio cholerae O1 O395
KEGG pathway vcr00550
Organism: Vibrio cholerae O1 O395 (Prokaryotes > Bacteria > other Gammaproteobacteria > Vibrio)
Genes are placed on KEGG's reference pathway by orthology. The organism may not use every step.
Class: Metabolism > Glycan biosynthesis and metabolism

Peptidoglycan is a macromolecule made of long aminosugar strands cross-linked by short peptides. It forms the cell wall in bacteria surrounding the cytoplasmic membrane. The glycan strands are typically comprised of repeating N-acetylglucosamine (GlcNAc) and N-acetylmuramic acid (MurNAc) disaccharides. Each MurNAc is linked to a peptide of three to five amino acid residues. Disaccharide subunits are first assembled on the cytoplasmic side of the bacterial membrane on a polyisoprenoid anchor (lipid I and II). Polymerization of disaccharide subunits by transglycosylases and cross-linking of glycan strands by transpeptidases occur on the other side of the membrane. Bacterial cell wall biosynthesis inhibitors form a major class of antibiotics.

Reactions:
- UDP-N-acetyl-alpha-D-glucosamine => UDP-N-acetyl-3-(1-carboxyvinyl)-D-glucosamine. Phosphoenolpyruvate + UDP-N-acetyl-alpha-D-glucosamine <=> UDP-N-acetyl-3-(1-carboxyvinyl)-D-glucosamine + Orthophosphate (R00660, EC 2.5.1.7). Catalysed by UDP-N-acetylglucosamine 1-carboxyvinyltransferase: murA (VC395_2628).
- UDP-N-acetyl-3-(1-carboxyvinyl)-D-glucosamine => UDP-N-acetylmuramate. UDP-N-acetylmuramate + NAD+ <=> UDP-N-acetyl-3-(1-carboxyvinyl)-D-glucosamine + NADH + H+ (R03191, EC 1.3.1.98). Catalysed by UDP-N-acetylmuramate dehydrogenase: murB (VC395_0361).
- UDP-N-acetylmuramate => UDP-N-acetylmuramoyl-L-alanine. ATP + UDP-N-acetylmuramate + L-Alanine <=> ADP + Orthophosphate + UDP-N-acetylmuramoyl-L-alanine (R03193, EC 6.3.2.8). Catalysed by UDP-N-acetylmuramate--alanine ligase: murC (VC395_2515).
- UDP-N-acetylmuramoyl-L-alanine => UDP-N-acetylmuramoyl-L-alanyl-D-glutamate. ATP + UDP-N-acetylmuramoyl-L-alanine + D-Glutamate <=> ADP + Orthophosphate + UDP-N-acetylmuramoyl-L-alanyl-D-glutamate (R02783, EC 6.3.2.9). Catalysed by UDP-N-acetylmuramoylalanine--D-glutamate ligase: murD (VC395_2518).
- UDP-N-acetylmuramoyl-L-alanyl-gamma-D-glutamyl-L-lysine + D-Alanyl-D-alanine => UDPMurNAc(oyl-L-Ala-D-gamma-Glu-L-Lys-D-Ala-D-Ala). ATP + UDP-N-acetylmuramoyl-L-alanyl-gamma-D-glutamyl-L-lysine + D-Alanyl-D-alanine <=> ADP + Orthophosphate + UDPMurNAc(oyl-L-Ala-D-gamma-Glu-L-Lys-D-Ala-D-Ala) (R04573, EC 6.3.2.10). Catalysed by UDP-N-acetylmuramoyl-tripeptide--D-alanyl-D-alanine ligase: murF (VC395_2520).
- UDPMurNAc(oyl-L-Ala-D-gamma-Glu-L-Lys-D-Ala-D-Ala) + di-trans,poly-cis-Undecaprenyl phosphate => MurAc(oyl-L-Ala-D-gamma-Glu-L-Lys-D-Ala-D-Ala)-diphospho-undecaprenol. UDPMurNAc(oyl-L-Ala-D-gamma-Glu-L-Lys-D-Ala-D-Ala) + di-trans,poly-cis-Undecaprenyl phosphate <=> UMP + MurAc(oyl-L-Ala-D-gamma-Glu-L-Lys-D-Ala-D-Ala)-diphospho-undecaprenol (R05629, EC 2.7.8.13). Catalysed by phospho-N-acetylmuramoyl-pentapeptide-transferase: mraY (VC395_2519).
- MurAc(oyl-L-Ala-D-gamma-Glu-L-Lys-D-Ala-D-Ala)-diphospho-undecaprenol => Undecaprenyl-diphospho-N-acetylmuramoyl-(N-acetylglucosamine)-L-alanyl-gamma-D-glutamyl-L-lysyl-D-alanyl-D-alanine. MurAc(oyl-L-Ala-D-gamma-Glu-L-Lys-D-Ala-D-Ala)-diphospho-undecaprenol + UDP-N-acetyl-alpha-D-glucosamine <=> Undecaprenyl-diphospho-N-acetylmuramoyl-(N-acetylglucosamine)-L-alanyl-gamma-D-glutamyl-L-lysyl-D-alanyl-D-alanine + UDP (R05662, EC 2.4.1.227). Catalysed by UDP-N-acetylglucosamine--N-acetylmuramyl-(pentapeptide) pyrophosphoryl-undecaprenol N-acetylglucosamine transferase: murG (VC395_2516).
- UDP-N-acetylmuramoyl-L-alanyl-D-glutamate => UDP-N-acetylmuramoyl-L-alanyl-gamma-D-glutamyl-meso-2,6-diaminopimelate. ATP + UDP-N-acetylmuramoyl-L-alanyl-D-glutamate + meso-2,6-Diaminoheptanedioate <=> ADP + Orthophosphate + UDP-N-acetylmuramoyl-L-alanyl-gamma-D-glutamyl-meso-2,6-diaminopimelate (R02788, EC 6.3.2.13). Catalysed by UDP-N-acetylmuramoyl-L-alanyl-D-glutamate--2,6-diaminopimelate ligase: murE (VC395_2521).
- UDP-N-acetylmuramoyl-L-alanyl-gamma-D-glutamyl-meso-2,6-diaminopimelate + D-Alanyl-D-alanine => UDP-N-acetylmuramoyl-L-alanyl-D-glutamyl-6-carboxy-L-lysyl-D-alanyl-D-alanine. ATP + UDP-N-acetylmuramoyl-L-alanyl-gamma-D-glutamyl-meso-2,6-diaminopimelate + D-Alanyl-D-alanine <=> ADP + Orthophosphate + UDP-N-acetylmuramoyl-L-alanyl-D-glutamyl-6-carboxy-L-lysyl-D-alanyl-D-alanine (R04617, EC 6.3.2.10). Catalysed by UDP-N-acetylmuramoyl-tripeptide--D-alanyl-D-alanine ligase: murF.
- UDP-N-acetylmuramoyl-L-alanyl-D-glutamyl-6-carboxy-L-lysyl-D-alanyl-D-alanine + di-trans,poly-cis-Undecaprenyl phosphate => Undecaprenyl-diphospho-N-acetylmuramoyl-L-alanyl-D-glutamyl-meso-2,6-diaminopimeloyl-D-alanyl-D-alanine. UDP-N-acetylmuramoyl-L-alanyl-D-glutamyl-6-carboxy-L-lysyl-D-alanyl-D-alanine + di-trans,poly-cis-Undecaprenyl phosphate <=> UMP + Undecaprenyl-diphospho-N-acetylmuramoyl-L-alanyl-D-glutamyl-meso-2,6-diaminopimeloyl-D-alanyl-D-alanine (R05630, EC 2.7.8.13). Catalysed by phospho-N-acetylmuramoyl-pentapeptide-transferase: mraY.
- Undecaprenyl-diphospho-N-acetylmuramoyl-L-alanyl-D-glutamyl-meso-2,6-diaminopimeloyl-D-alanyl-D-alanine => Undecaprenyl-diphospho-N-acetylmuramoyl-(N-acetylglucosamine)-L-alanyl-D-glutamyl-meso-2,6-diaminopimeloyl-D-alanyl-D-alanine. Undecaprenyl-diphospho-N-acetylmuramoyl-L-alanyl-D-glutamyl-meso-2,6-diaminopimeloyl-D-alanyl-D-alanine + UDP-N-acetyl-alpha-D-glucosamine <=> Undecaprenyl-diphospho-N-acetylmuramoyl-(N-acetylglucosamine)-L-alanyl-D-glutamyl-meso-2,6-diaminopimeloyl-D-alanyl-D-alanine + UDP (R05032, EC 2.4.1.227). Catalysed by UDP-N-acetylglucosamine--N-acetylmuramyl-(pentapeptide) pyrophosphoryl-undecaprenol N-acetylglucosamine transferase: murG.
- UDP-N-acetyl-3-(1-carboxyvinyl)-D-glucosamine => UDP-N-acetylmuramate. UDP-N-acetylmuramate + NADP+ <=> UDP-N-acetyl-3-(1-carboxyvinyl)-D-glucosamine + NADPH + H+ (R03192, EC 1.3.1.98). Catalysed by UDP-N-acetylmuramate dehydrogenase: murB.
- D-Alanine <=> D-Alanyl-D-alanine. ATP + 2 D-Alanine <=> ADP + Orthophosphate + D-Alanyl-D-alanine (R01150, EC 6.3.2.4). Catalysed by D-alanine-D-alanine ligase: ddlA (VC395_A0743).
- trans,trans-Farnesyl diphosphate => di-trans,poly-cis-Undecaprenyl diphosphate. trans,trans-Farnesyl diphosphate + 8 Isopentenyl diphosphate <=> di-trans,poly-cis-Undecaprenyl diphosphate + 8 Diphosphate (R06447, EC 2.5.1.31). Catalysed by undecaprenyl diphosphate synthase: uppS (VC395_2372).
- di-trans,poly-cis-Undecaprenyl diphosphate => di-trans,poly-cis-Undecaprenyl phosphate. di-trans,poly-cis-Undecaprenyl diphosphate + H2O <=> di-trans,poly-cis-Undecaprenyl phosphate + Orthophosphate (R05627, EC 3.6.1.27). Catalysed by undecaprenyl-diphosphatase: VC395_0543; undecaprenyl-diphosphatase: VC395_2602.

Other genes on the map:
- mrcA (VC395_2748): penicillin-binding protein 1A [K05366; EC 2.4.99.28, 3.4.16.4]
- mrcB (VC395_0619): penicillin-binding protein 1B [K05365; EC 2.4.99.28, 3.4.16.4]
- ftsW (VC395_2517): cell division protein FtsW [K03588; EC 2.4.99.28]
- rodA (VC395_0964): rod shape-determining protein RodA [K05837; EC 2.4.99.28]
- mrdA (VC395_0965): penicillin-binding protein 2 [K05515; EC 3.4.16.4]
- ftsI (VC395_2522): penicillin-binding protein 3 [K03587; EC 3.4.16.4]
- dacA-1 (VC395_0962): D-alanyl-D-alanine carboxypeptidase [K07258; EC 3.4.16.4]
- dacA-2 (VC395_A0307): D-alanyl-D-alanine carboxypeptidase [K07258; EC 3.4.16.4]
- dacB (VC395_0649): D-alanyl-D-alanine carboxypeptidase/D-alanyl-D-alanine-endopeptidase [K07259; EC 3.4.16.4, 3.4.21.-]

Compounds on the reference map, across all species:
UDP-N-acetyl-alpha-D-glucosamine; D-Alanine; trans,trans-Farnesyl diphosphate; UDP-N-acetylmuramoyl-L-alanyl-D-glutamate; D-Alanyl-D-alanine; UDP-N-acetylmuramate; UDP-N-acetylmuramoyl-L-alanine; di-trans,poly-cis-Undecaprenyl diphosphate; UDP-N-acetyl-3-(1-carboxyvinyl)-D-glucosamine; UDPMurNAc(oyl-L-Ala-D-gamma-Glu-L-Lys-D-Ala-D-Ala); MurAc(oyl-L-Ala-D-gamma-Glu-L-Lys-D-Ala-D-Ala)-diphospho-undecaprenol; UDP-N-acetylmuramoyl-L-alanyl-gamma-D-glutamyl-meso-2,6-diaminopimelate; UDP-N-acetylmuramoyl-L-alanyl-D-glutamyl-6-carboxy-L-lysyl-D-alanyl-D-alanine; UDP-N-acetylmuramoyl-L-alanyl-gamma-D-glutamyl-L-lysine; Undecaprenyl-diphospho-N-acetylmuramoyl-(N-acetylglucosamine)-L-alanyl-gamma-D-glutamyl-L-lysyl-D-alanyl-D-alanine; Undecaprenyl-diphospho-N-acetylmuramoyl-(N-acetylglucosamine)-L-alanyl-D-isoglutaminyl-L-lysyl-D-alanyl-D-alanine; Undecaprenyl-diphospho-N-acetylmuramoyl-(N-acetylglucosamine)-L-alanyl-D-isoglutaminyl-L-lysyl-(glycyl)5-D-alanyl-D-alanine; Crosslinked peptidoglycan; Undecaprenyl-diphospho-N-acetylmuramoyl-L-alanyl-D-glutamyl-meso-2,6-diaminopimeloyl-D-alanyl-D-alanine; Undecaprenyl-diphospho-N-acetylmuramoyl-(N-acetylglucosamine)-L-alanyl-D-glutamyl-meso-2,6-diaminopimeloyl-D-alanyl-D-alanine; Undecaprenyl-diphospho-N-acetylmuramoyl-(N-acetylglucosamine)-L-alanyl-D-isoglutaminyl-L-lysyl-(glycyl)-D-alanyl-D-alanine; Undecaprenyl-diphospho-N-acetylmuramoyl-(N-acetylglucosamine)-L-alanyl-D-isoglutaminyl-L-lysyl-(glycyl)3-D-alanyl-D-alanine; Undecaprenyl-diphospho-N-acetylmuramoyl-(N-acetylglucosamine)-L-alanyl-gamma-D-glutamyl-L-lysyl-(L-alanyl-L-alanyl)-D-alanyl-D-alanine; Undecaprenyl-diphospho-N-acetylmuramoyl-(N-acetylglucosamine)-L-alanyl-gamma-D-glutamyl-L-lysyl-(L-alanyl)-D-alanyl-D-alanine; di-trans,poly-cis-Undecaprenyl phosphate; di-trans,poly-cis-Undecaprenol; UDP-N-acetyl-alpha-D-muramoyl-L-alanyl-L-glutamate

Related pathways:
- D-Amino acid metabolism; Amino sugar and nucleotide sugar metabolism; Terpenoid backbone biosynthesis
